RNA processing > organelle machinery > RNA modification > C-to-U RNA editing > PPR-type RNA editing factor activities > RNA editing factor (MEF13)
Trifolium pratense, MapMan bin assignment (PLAZA 5.0)

Identifier: 16.11.3.3.4.11
Parent bin: RNA processing > organelle machinery > RNA modification > C-to-U RNA editing > PPR-type RNA editing factor activities

Genes assigned to this bin (4):
- TPR.G32546
- TPR.G3273
- TPR.G22781
- TPR.G38179
